Protein biosynthesis > translation elongation > eEF1 aminoacyl-tRNA binding factor activity > aminoacyl-tRNA binding factor (eEF1A)
Aegilops tauschii, MapMan bin assignment (PLAZA 5.0)

Identifier: 17.5.1.1
Parent bin: Protein biosynthesis > translation elongation > eEF1 aminoacyl-tRNA binding factor activity

Genes assigned to this bin (4):
- AET2Gv20155200
- AET5Gv20959900
- AET4Gv20509200
- AET4Gv20509100
